L-histidine biosynthesis in Brevibacillus panacihumi W25

Class: Amino-acid biosynthesis. Proteins placed by automatic annotation (unreviewed entries).

Sub-pathway: L-histidine from 5-phospho-alpha-D-ribose 1-diphosphate
Step 1 of 9: ATP phosphoribosyltransferase (EC 2.4.2.17). Genes: hisG (T458_06670, V6MJ36)
  1-(5-phospho-beta-D-ribosyl)-ATP + diphosphate = 5-phospho-alpha-D-ribose 1-diphosphate + ATP [RHEA:18473]
Step 3 of 9: phosphoribosyl-AMP cyclohydrolase (EC 3.5.4.19); phosphoribosyl-ATP diphosphatase (EC 3.6.1.31). Genes: hisI (T458_06700, V6MAA1)
  1-(5-phospho-beta-D-ribosyl)-5'-AMP + H2O = 1-(5-phospho-beta-D-ribosyl)-5-[(5-phospho-beta-D-ribosylamino)methylideneamino]imidazole-4-carboxamide [RHEA:20049]
  1-(5-phospho-beta-D-ribosyl)-ATP + H2O = 1-(5-phospho-beta-D-ribosyl)-5'-AMP + diphosphate + H(+) [RHEA:22828]
Step 4 of 9: 1-(5-phosphoribosyl)-5-[(5-phosphoribosylamino)methylideneamino]imidazole-4-carboxamide isomerase (EC 5.3.1.16). Genes: hisA (T458_06690, V6MB03)
  1-(5-phospho-beta-D-ribosyl)-5-[(5-phospho-beta-D-ribosylamino)methylideneamino]imidazole-4-carboxamide = 5-[(5-phospho-1-deoxy-D-ribulos-1-ylimino)methylamino]-1-(5-phospho-beta-D-ribosyl)imidazole-4-carboxamide [RHEA:15469]
Step 5 of 9: imidazole glycerol-phosphate synthase (EC 4.3.2.10). Genes: hisF (T458_06695, V6MJ41)
  5-[(5-phospho-1-deoxy-D-ribulos-1-ylimino)methylamino]-1-(5-phospho-beta-D-ribosyl)imidazole-4-carboxamide + L-glutamine = D-erythro-1-(imidazol-4-yl)glycerol 3-phosphate + 5-amino-1-(5-phospho-beta-D-ribosyl)imidazole-4-carboxamide + L-glutamate + H(+) [RHEA:24793]
Step 5 of 9: imidazole glycerol-phosphate synthase (EC 4.3.2.10); glutaminase (EC 3.5.1.2). Genes: hisH (T458_06685, V6MA61)
  5-[(5-phospho-1-deoxy-D-ribulos-1-ylimino)methylamino]-1-(5-phospho-beta-D-ribosyl)imidazole-4-carboxamide + L-glutamine = D-erythro-1-(imidazol-4-yl)glycerol 3-phosphate + 5-amino-1-(5-phospho-beta-D-ribosyl)imidazole-4-carboxamide + L-glutamate + H(+) [RHEA:24793]
  L-glutamine + H2O = L-glutamate + NH4(+) [RHEA:15889]
Step 6 of 9: imidazoleglycerol-phosphate dehydratase (EC 4.2.1.19). Genes: hisB (T458_06680, V6MC31)
  D-erythro-1-(imidazol-4-yl)glycerol 3-phosphate = 3-(imidazol-4-yl)-2-oxopropyl phosphate + H2O [RHEA:11040]
Step 7 of 9: histidinol-phosphate transaminase (EC 2.6.1.9). Genes: hisC (T458_27305, V6LZX1), hisC (T458_01620, V6MDS6)
  L-histidinol phosphate + 2-oxoglutarate = 3-(imidazol-4-yl)-2-oxopropyl phosphate + L-glutamate [RHEA:23744]
Step 8 of 9: histidinol-phosphatase (EC 3.1.3.15). Genes: T458_20665 (V6M5U6)
  L-histidinol phosphate + H2O = L-histidinol + phosphate [RHEA:14465]
Step 9 of 9: histidinol dehydrogenase (EC 1.1.1.23). Genes: hisD (T458_06675, V6MA96)
  L-histidinol + 2 NAD(+) + H2O = L-histidine + 2 NADH + 3 H(+) [RHEA:20641]

Not placed at a step:
Other members. Genes: hisZ (T458_06665, V6MAZ9)
